Organism: Cardamine hirsuta
Source: MapMan bin assignment (PLAZA 5.0)

Phosphatidate (26):
CARHR000740, CARHR001710, CARHR006140, CARHR031570, CARHR041370, CARHR068330, CARHR072220, CARHR082400, CARHR085980, CARHR094300, CARHR109320, CARHR111630, CARHR132690, CARHR135790, CARHR136670, CARHR167910, CARHR205280, CARHR206790, CARHR235840, CARHR238240, CARHR238450, CARHR248500, CARHR248510, CARHR249730, CARHR274300,
CARHR277680

Diacylglycerol (8):
CARHR143720, CARHR160490, CARHR076620, CARHR210250, CARHR281300, CARHR229440, CARHR015610, CARHR093570

Triacylglycerol (6):
CARHR199800 CARHR037910 CARHR151210 CARHR041400 CARHR161100 CARHR109890

Phosphatidylethanolamine (15):
CARHR013880, CARHR022880, CARHR035550, CARHR065020, CARHR073500, CARHR133340, CARHR140890, CARHR146560, CARHR200400, CARHR200820, CARHR223230, CARHR233480, CARHR241130, CARHR247030, CARHR270980

Phosphatidylcholine (20):
CARHR012930, CARHR013880, CARHR018310, CARHR018320, CARHR033540, CARHR038200, CARHR048570, CARHR065980, CARHR066620, CARHR067580, CARHR073610, CARHR090910, CARHR090920, CARHR093310, CARHR126050, CARHR146560, CARHR221870, CARHR237360, CARHR260780, CARHR291090

Phosphatidylserine (1):
CARHR015630

Phosphatidylglycerol (8):
CARHR049460, CARHR129920, CARHR134040, CARHR165050, CARHR169230, CARHR229250, CARHR234390, CARHR270300

Cardiolipin (2):
CARHR231560 CARHR252700

MapMan bin: Lipid metabolism > glycerolipid biosynthesis
Identifier: 5.2
Parent bin: Lipid metabolism
Child terms with annotated genes: Lipid metabolism > glycerolipid biosynthesis > phosphatidate (26); Lipid metabolism > glycerolipid biosynthesis > diacylglycerol (8); Lipid metabolism > glycerolipid biosynthesis > triacylglycerol (6); Lipid metabolism > glycerolipid biosynthesis > phosphatidylethanolamine (15); Lipid metabolism > glycerolipid biosynthesis > phosphatidylcholine (20); Lipid metabolism > glycerolipid biosynthesis > phosphatidylserine (1); Lipid metabolism > glycerolipid biosynthesis > phosphatidylglycerol (8); Lipid metabolism > glycerolipid biosynthesis > cardiolipin (2)
